A KEGG organism pathway
Organism: Pseudomonas glycinae (Prokaryotes > Bacteria > other Gammaproteobacteria > Pseudomonas)
Derived from the reference map by orthology, which does not show that the pathway is active here.

Reactions
- Succinate + Quinone => Fumarate + Hydroquinone. Quinone + Succinate <=> Hydroquinone + Fumarate (R02164, EC 1.3.5.1). Catalysed by succinate dehydrogenase flavoprotein subunit: AWU82_01020; succinate dehydrogenase iron-sulfur subunit: sdhB (AWU82_01025); succinate dehydrogenase cytochrome b subunit: sdhC (AWU82_01010); succinate dehydrogenase membrane anchor subunit: sdhD (AWU82_01015).
- Ubiquinone + NADH + H+ => Ubiquinol + NAD+. Ubiquinone + NADH + H+ + 4 H+ <=> Ubiquinol + NAD+ + 4 H+ (R11945, EC 7.1.1.2). Catalysed by NADH-quinone oxidoreductase subunit A: AWU82_10450; NADH-quinone oxidoreductase subunit B: AWU82_10455; NADH-quinone oxidoreductase subunit E: AWU82_10465; NADH-quinone oxidoreductase subunit F: AWU82_10470; NADH-quinone oxidoreductase subunit G: AWU82_10475; NADH-quinone oxidoreductase subunit H: AWU82_10480; NADH-quinone oxidoreductase subunit I: AWU82_10485; NADH-quinone oxidoreductase subunit J: AWU82_10490; NADH-quinone oxidoreductase subunit K: AWU82_10495; NADH-quinone oxidoreductase subunit L: AWU82_10500; NADH-quinone oxidoreductase subunit M: AWU82_10505; NADH-quinone oxidoreductase subunit N: AWU82_10510; NADH-quinone oxidoreductase subunit C/D: AWU82_10460.

Other genes on the map
- AWU82_14900: NAD(P)/FAD-dependent oxidoreductase [K03885; EC 1.6.5.9]
- AWU82_16260: NAD(P)/FAD-dependent oxidoreductase [K03885; EC 1.6.5.9]
- petA (AWU82_27590): ubiquinol-cytochrome c reductase iron-sulfur subunit [K00411; EC 7.1.1.8]
- AWU82_27585: cytochrome bc complex cytochrome b subunit [K00412]
- AWU82_27580: cytochrome c1 [K00413]
- AWU82_06060: protoheme IX farnesyltransferase [K02257; EC 2.5.1.141]
- AWU82_27350: protoheme IX farnesyltransferase 2 [K02257; EC 2.5.1.141]
- cyoD (AWU82_27355): cytochrome o ubiquinol oxidase subunit IV [K02300]
- AWU82_06035: cytochrome c oxidase subunit 3 [K02276; EC 7.1.1.9]
- ctaD (AWU82_06025): cytochrome c oxidase subunit I [K02274; EC 7.1.1.9]
- coxB (AWU82_06020): cytochrome c oxidase subunit II [K02275; EC 7.1.1.9]
- AWU82_06030: cytochrome c oxidase assembly protein [K02258]
- AWU82_06055: heme A synthase [K02259; EC 1.17.99.9]
- ccoN (AWU82_02085): cytochrome-c oxidase, cbb3-type subunit I [K00404; EC 7.1.1.9]
- ccoN (AWU82_02105): cytochrome-c oxidase, cbb3-type subunit I [K00404; EC 7.1.1.9]
- ccoN (AWU82_14610): cytochrome-c oxidase, cbb3-type subunit I [K00404; EC 7.1.1.9]
- ccoO (AWU82_02080): cytochrome-c oxidase, cbb3-type subunit II [K00405]
- ccoO (AWU82_02100): cytochrome-c oxidase, cbb3-type subunit II [K00405]
- AWU82_02075: CcoQ/FixQ family Cbb3-type cytochrome c oxidase assembly chaperone [K00407]
- AWU82_02095: CcoQ/FixQ family Cbb3-type cytochrome c oxidase assembly chaperone [K00407]
- ccoP (AWU82_02070): cytochrome-c oxidase, cbb3-type subunit III [K00406]
- ccoP (AWU82_02090): cytochrome-c oxidase, cbb3-type subunit III [K00406]
- AWU82_27360: cytochrome o ubiquinol oxidase subunit III [K02299]
- cyoB (AWU82_27365): cytochrome o ubiquinol oxidase subunit I [K02298; EC 7.1.1.3]
- cyoA (AWU82_27370): ubiquinol oxidase subunit II [K02297; EC 7.1.1.3]
- AWU82_09730: cytochrome ubiquinol oxidase subunit I [K00425; EC 7.1.1.7]
- AWU82_16610: cytochrome ubiquinol oxidase subunit I [K00425; EC 7.1.1.7]
- cydB (AWU82_09725): cytochrome d ubiquinol oxidase subunit II [K00426; EC 7.1.1.7]
- cydB (AWU82_16605): cytochrome d ubiquinol oxidase subunit II [K00426; EC 7.1.1.7]
- AWU82_10205: cytochrome c family protein [K08738]
- AWU82_26415: calcium channel protein [K08738]
- atpA (AWU82_06455): ATP synthase subunit alpha [K02111; EC 7.1.2.2, 7.2.2.1]
- atpD (AWU82_06465): ATP synthase subunit beta [K02112; EC 7.1.2.2, 7.2.2.1]
- AWU82_06460: ATP synthase subunit gamma [K02115]
- AWU82_06450: ATP synthase subunit delta [K02113]
- AWU82_06470: ATP synthase epsilon chain [K02114]
- AWU82_06435: ATP synthase subunit A [K02108]
- AWU82_06445: ATP synthase subunit B [K02109]
- AWU82_06440: ATP synthase subunit C [K02110]
- AWU82_17115: inorganic diphosphatase [K01507; EC 3.6.1.1]
- ppk1 (AWU82_07550): polyphosphate kinase 1 [K00937; EC 2.7.4.1]
- ppk2 (AWU82_23265): polyphosphate kinase 2 [K22468; EC 2.7.4.34]

The pathway described above: Oxidative phosphorylation - Pseudomonas glycinae
KEGG pathway pgy00190
Class: Metabolism > Energy metabolism

Modules complete in this genome
- Cytochrome c oxidase, cbb3-type (M00156)
- NADH:quinone oxidoreductase, prokaryotes (M00144)
- Succinate dehydrogenase, prokaryotes (M00149)
- Cytochrome bc1 complex respiratory unit (M00151)
- Cytochrome c oxidase, prokaryotes (M00155)
- Cytochrome o ubiquinol oxidase (M00417)
- F-type ATPase, prokaryotes and chloroplasts (M00157)
